A KEGG organism pathway
Organism: Thermococcus aciditolerans (Prokaryotes > Archaea > Methanobacteriota > Thermococcus)
The steps and any description are KEGG's general ones. This genome's genes are matched to them by orthology.

Reactions
- N-Acetyl-L-citrulline => L-Citrulline. N-Acetyl-L-citrulline + H2O <=> Acetate + L-Citrulline (R09107, EC 3.5.1.16). Catalysed by acetylornithine deacetylase: FPV09_00545.
- Ammonia => L-Glutamine. ATP + L-Glutamate + Ammonia <=> ADP + Orthophosphate + L-Glutamine (R00253, EC 6.3.1.2). Catalysed by glutamine synthetase: glnA (FPV09_08055).
- Carbamoyl phosphate => L-Citrulline. Carbamoyl phosphate + L-Ornithine <=> Orthophosphate + L-Citrulline (R01398, EC 2.1.3.3). Catalysed by ornithine carbamoyltransferase: argF (FPV09_03965).
- N-Acetylornithine => L-Ornithine. N-Acetylornithine + H2O <=> Acetate + L-Ornithine (R00669, EC 3.5.1.16). Catalysed by acetylornithine deacetylase: FPV09_00545.
- L-Glutamate <=> Ammonia. L-Glutamate + NAD+ + H2O <=> 2-Oxoglutarate + Ammonia + NADH + H+ (R00243, EC 1.4.1.3). Catalysed by glutamate dehydrogenase (NAD(P)+): FPV09_05825.
- Ammonia <=> Carbamoyl phosphate. ATP + Ammonia + HCO3- <=> ADP + Carbamoyl phosphate + H2O (R00150, EC 2.7.2.2). Catalysed by carbamate kinase: arcC (FPV09_09560).
- L-Glutamate <=> Ammonia. L-Glutamate + NADP+ + H2O <=> 2-Oxoglutarate + Ammonia + NADPH + H+ (R00248, EC 1.4.1.3). Catalysed by glutamate dehydrogenase (NAD(P)+): FPV09_05825.
- L-Glutamine => Ammonia. L-Glutamine + H2O <=> L-Glutamate + Ammonia (R00256, EC 3.5.1.2). Catalysed by phosphoribosylformylglycinamidine synthase subunit PurQ / glutaminase: purQ (FPV09_07120).
- 2-Oxoglutarate => L-Glutamate. L-Alanine + 2-Oxoglutarate <=> Pyruvate + L-Glutamate (R00258, EC 2.6.1.2). Catalysed by alanine-synthesizing transaminase: FPV09_05240.
- 2-Oxoglutarate => L-Glutamate. L-Aspartate + 2-Oxoglutarate <=> Oxaloacetate + L-Glutamate (R00355, EC 2.6.1.1). Catalysed by aspartate aminotransferase: FPV09_11205.

This pathway is Arginine biosynthesis - Thermococcus aciditolerans.
KEGG pathway them00220
Class: Metabolism > Amino acid metabolism
